Pathway: Viral life cycle - HIV-1 - Sodalis glossinidius
KEGG pathway sgl03250
Organism: Sodalis glossinidius (Prokaryotes > Bacteria > Enterobacteria > Sodalis)
Derived from the reference map by orthology, which does not show that the pathway is active here.
Class: Genetic Information Processing > Information processing in viruses

Genes
- SG2303: peptidyl-prolyl cis-trans isomerase A [K03767; EC 5.2.1.8]
